MapMan bin: Cell cycle organisation > mitosis and meiosis > meiotic recombination > meiotic double strand break processing > ssDNA endonuclease (COM1/SAE2)
Species: Cardamine hirsuta
Database: MapMan bin assignment (PLAZA 5.0)
Identifier: 13.3.5.3.3
Parent bin: Cell cycle organisation > mitosis and meiosis > meiotic recombination > meiotic double strand break processing

Genes assigned to this bin (1):
- CARHR161840
